# Caffeine metabolism - Bipolaris zeicola
KEGG pathway bze00232
Organism: Bipolaris zeicola (Eukaryotes > Fungi > Ascomycetes > Dothideomycetes)
Genes are placed on KEGG's reference pathway by orthology. The organism may not use every step.
Class: Metabolism > Biosynthesis of other secondary metabolites

## Reactions
1-Methylxanthine => 1-Methyluric acid. 1-Methylxanthine + H2O + Oxygen <=> 1-Methyluric acid + Hydrogen peroxide (R07942, EC 1.17.3.2). Catalysed by xanthine dehydrogenase/oxidase: COCCADRAFT_5375, COCCADRAFT_89627.
1,3,7-Trimethyluric acid => 3,6,8-Trimethylallantoin. 1,3,7-Trimethyluric acid + Oxygen + 2 H2O <=> 3,6,8-Trimethylallantoin + CO2 + Hydrogen peroxide (R07981, EC 1.7.3.3). Catalysed by urate oxidase: COCCADRAFT_86661.
1,7-Dimethylxanthine => 1,7-Dimethyluric acid. 1,7-Dimethylxanthine + Oxygen + H2O <=> 1,7-Dimethyluric acid + Hydrogen peroxide (R07977, EC 1.17.3.2). Catalysed by xanthine dehydrogenase/oxidase: COCCADRAFT_5375, COCCADRAFT_89627.
Theobromine => 3,7-Dimethyluric acid. Theobromine + H2O + Oxygen <=> 3,7-Dimethyluric acid + Hydrogen peroxide (R07978, EC 1.17.3.2). Catalysed by xanthine dehydrogenase/oxidase: COCCADRAFT_5375, COCCADRAFT_89627.
7-Methylxanthine => 7-Methyluric acid. 7-Methylxanthine + Oxygen + H2O <=> 7-Methyluric acid + Hydrogen peroxide (R07979, EC 1.17.3.2). Catalysed by xanthine dehydrogenase/oxidase: COCCADRAFT_5375, COCCADRAFT_89627.
